A KEGG organism pathway
Organism: Campylobacter geochelonis (Prokaryotes > Bacteria > Campylobacterota > Campylobacter)
Genes are placed on KEGG's reference pathway by orthology. The organism may not use every step.

Reaction sequence 1
(1) Malonyl-[acyl-carrier protein] => Malonyl-[acp] methyl ester. S-Adenosyl-L-methionine + Malonyl-[acyl-carrier protein] <=> S-Adenosyl-L-homocysteine + Malonyl-[acp] methyl ester (R09543, EC 2.1.1.197). Catalysed by malonyl-CoA O-methyltransferase: bioC (CGEO_1303).
(2) Malonyl-[acp] methyl ester => 3-Ketoglutaryl-[acp] methyl ester. Malonyl-[acp] methyl ester + Malonyl-[acyl-carrier protein] <=> 3-Ketoglutaryl-[acp] methyl ester + CO2 + Acyl-carrier protein (R10115, EC 2.3.1.179, 2.3.1.41). Catalysed by 3-oxoacyl-[acyl-carrier-protein] synthase I: CGEO_1540; 3-oxoacyl-[acyl-carrier-protein] synthase II: CGEO_1537, fabF (CGEO_1633).
(3) 3-Ketoglutaryl-[acp] methyl ester => 3-Hydroxyglutaryl-[acp] methyl ester. 3-Ketoglutaryl-[acp] methyl ester + NADPH + H+ <=> 3-Hydroxyglutaryl-[acp] methyl ester + NADP+ (R10116, EC 1.1.1.100). Catalysed by 3-oxoacyl-[acyl-carrier protein] reductase: CGEO_1538, fabG (CGEO_1635).
(4) 3-Hydroxyglutaryl-[acp] methyl ester => Enoylglutaryl-[acp] methyl ester. 3-Hydroxyglutaryl-[acp] methyl ester <=> Enoylglutaryl-[acp] methyl ester + H2O (R10117, EC 4.2.1.59). Catalysed by 3-hydroxyacyl-[acyl-carrier-protein] dehydratase: fabZ (CGEO_0253).
(5) Enoylglutaryl-[acp] methyl ester => Glutaryl-[acp] methyl ester. Enoylglutaryl-[acp] methyl ester + NADPH + H+ <=> Glutaryl-[acp] methyl ester + NADP+ (R10118, EC 1.3.1.10). Catalysed by enoyl-[acyl-carrier protein] reductase I: fabI (CGEO_1588).
(6) Glutaryl-[acp] methyl ester => 3-Ketopimeloyl-[acp] methyl ester. Glutaryl-[acp] methyl ester + Malonyl-[acyl-carrier protein] <=> 3-Ketopimeloyl-[acp] methyl ester + CO2 + Acyl-carrier protein (R10119, EC 2.3.1.179, 2.3.1.41). Catalysed by 3-oxoacyl-[acyl-carrier-protein] synthase I: CGEO_1540; 3-oxoacyl-[acyl-carrier-protein] synthase II: CGEO_1537, fabF.
(7) 3-Ketopimeloyl-[acp] methyl ester => 3-Hydroxypimeloyl-[acp] methyl ester. 3-Ketopimeloyl-[acp] methyl ester + NADPH + H+ <=> 3-Hydroxypimeloyl-[acp] methyl ester + NADP+ (R10120, EC 1.1.1.100). Catalysed by 3-oxoacyl-[acyl-carrier protein] reductase: CGEO_1538, fabG.
(8) 3-Hydroxypimeloyl-[acp] methyl ester => Enoylpimeloyl-[acp] methyl ester. 3-Hydroxypimeloyl-[acp] methyl ester <=> Enoylpimeloyl-[acp] methyl ester + H2O (R10121, EC 4.2.1.59). Catalysed by 3-hydroxyacyl-[acyl-carrier-protein] dehydratase: fabZ.
(9) Enoylpimeloyl-[acp] methyl ester => Pimeloyl-[acyl-carrier protein] methyl ester. Enoylpimeloyl-[acp] methyl ester + NADPH + H+ <=> Pimeloyl-[acyl-carrier protein] methyl ester + NADP+ (R10122, EC 1.3.1.10). Catalysed by enoyl-[acyl-carrier protein] reductase I: fabI.
(10) Pimeloyl-[acyl-carrier protein] methyl ester => Pimeloyl-[acyl-carrier protein]. Pimeloyl-[acyl-carrier protein] methyl ester + H2O <=> Pimeloyl-[acyl-carrier protein] + Methanol (R09725, EC 3.1.1.85). Catalysed by pimeloyl-[acyl-carrier protein] methyl ester esterase: CGEO_1304.

Reaction sequence 2 (genes listed for only part of it)
(1) Pimeloyl-[acyl-carrier protein] => 8-Amino-7-oxononanoate. Pimeloyl-[acyl-carrier protein] + L-Alanine <=> 8-Amino-7-oxononanoate + Acyl-carrier protein + CO2 (R10124, EC 2.3.1.47). Catalysed by 8-amino-7-oxononanoate synthase: bioF (CGEO_1305).
(2) New starting compound: Pimeloyl-CoA => 8-Amino-7-oxononanoate. Pimeloyl-CoA + L-Alanine <=> 8-Amino-7-oxononanoate + CoA + CO2 (R03210, EC 2.3.1.47). Catalysed by 8-amino-7-oxononanoate synthase: bioF.
(3) 8-Amino-7-oxononanoate => 7,8-Diaminononanoate. S-Adenosyl-L-methionine + 8-Amino-7-oxononanoate <=> S-Adenosyl-4-methylthio-2-oxobutanoate + 7,8-Diaminononanoate (R03231, EC 2.6.1.62). Catalysed by adenosylmethionine---8-amino-7-oxononanoate aminotransferase: bioAD (CGEO_0378).
(4) 7,8-Diaminononanoate => Dethiobiotin. Reaction R03182. No gene is listed for this step.
(5) Dethiobiotin => Biotin. Dethiobiotin + Sulfur donor + 2 S-Adenosyl-L-methionine + 2 e- + 2 H+ <=> Biotin + 2 L-Methionine + 2 5'-Deoxyadenosine (R01078, EC 2.8.1.6). Catalysed by biotin synthase: bioB (CGEO_0106).

Further reactions
* Biotin => Biotinyl-5'-AMP. ATP + Biotin <=> Diphosphate + Biotinyl-5'-AMP (R01074, EC 6.3.4.15). Catalysed by BirA family transcriptional regulator, biotin operon repressor / biotin---[acetyl-CoA-carboxylase] ligase: birA (CGEO_0358).
* Biotinyl-5'-AMP => Holo-[carboxylase]. Biotinyl-5'-AMP + Apo-[carboxylase] <=> AMP + Holo-[carboxylase] (R05145, EC 6.3.4.15). Catalysed by BirA family transcriptional regulator, biotin operon repressor / biotin---[acetyl-CoA-carboxylase] ligase: birA.

Name of this pathway: Biotin metabolism - Campylobacter geochelonis
KEGG pathway cgeo00780
Class: Metabolism > Metabolism of cofactors and vitamins

Modules complete in this genome
* Pimeloyl-ACP biosynthesis, BioC-BioH pathway, malonyl-ACP => pimeloyl-ACP (M00572)
